EMBL GEMs Deinococcus murrayi DSM 11303: Glycerolipid metabolism
Organism: Deinococcus murrayi DSM 11303
3 reactions and 4 genes.
The model file names no subsystems; reactions are grouped by the subsystem or pathway that their identifiers have in BiGG, VMH, KEGG or MetaCyc, so a group may be only a fragment of its pathway.

1. Alcohol dehydrogenase  glycerol  NADP (ALCD19y), EC 1.1.1.72
   D-Glyceraldehyde + H+ + Nicotinamide adenine dinucleotide phosphate - reduced => Glycerol + Nicotinamide adenine dinucleotide phosphate  (cytosol)
   Genes: WP_027459550.1 or WP_027460947.1

2. Dihydroxyacetone kinase (DHAK), EC 2.7.1.29
   ATP + Dihydroxyacetone => ADP + Dihydroxyacetone phosphate + H+  (cytosol)
   Genes: WP_051363499.1

3. D-Glyceraldehyde dehydrogenase (GLYALDDr), EC 1.2.1.3
   D-Glyceraldehyde + H2O + Nicotinamide adenine dinucleotide => (R)-Glycerate + 2 H+ + Nicotinamide adenine dinucleotide - reduced  (cytosol)
   Genes: WP_027461524.1

Genes: WP_027459550.1, WP_027460947.1, WP_051363499.1, WP_027461524.1